# Mismatch repair - Methanotorris igneus
KEGG pathway mig03430
Organism: Methanotorris igneus (Prokaryotes > Archaea > Methanobacteriota > Methanotorris)
Genes are placed on KEGG's reference pathway by orthology. The organism may not use every step.
Only part of this genome's gene assignments is listed here.
Class: Genetic Information Processing > Replication and repair

Genes
- Metig_0523: DNA polymerase sliding clamp [K04802]
- Metig_0992: DNA polymerase sliding clamp [K04802]
- Metig_0278: phosphoesterase RecJ domain protein [K07462; EC 3.1.-.-]
- Metig_1468: phosphoesterase RecJ domain protein [K07462; EC 3.1.-.-]
- Metig_0331: nucleic acid binding OB-fold tRNA/helicase-type [K07466]
- Metig_0316: DNA ligase [K10747; EC 6.5.1.1, 6.5.1.6, 6.5.1.7]
